Organism: Sequoiadendron giganteum
Source: MapMan bin assignment (PLAZA 5.0)

Genes assigned to this bin (3):
- SEGI_22885
- SEGI_36166
- SEGI_29767

MapMan bin: Protein modification > phosphorylation > AGC protein kinase superfamily > protein kinase (AGC-VII/NDR)
Identifier: 18.4.6.4
Parent bin: Protein modification > phosphorylation > AGC protein kinase superfamily
